# Alanine, aspartate and glutamate metabolism - Staphylococcus sp. AntiMn-1
KEGG pathway stap00250
Organism: Staphylococcus sp. AntiMn-1 (Prokaryotes > Bacteria > Bacilli > Staphylococcus)
The steps and any description are KEGG's general ones. This genome's genes are matched to them by orthology.
Only part of this genome's gene assignments is listed here.
Class: Metabolism > Amino acid metabolism

[GABA (gamma-Aminobutyrate) shunt (module M00027, partly present)]
1) L-Glutamate => 4-Aminobutanoate. Reaction R00261.
2) 4-Aminobutanoate <=> Succinate semialdehyde. 4-Aminobutanoate + 2-Oxoglutarate <=> Succinate semialdehyde + L-Glutamate (R01648, EC 2.6.1.19). Catalysed by 4-aminobutyrate aminotransferase / (S)-3-amino-2-methylpropionate transaminase / 5-aminovalerate transaminase: AOB58_2029.
3) Succinate semialdehyde => Succinate. Succinate semialdehyde + NAD+ + H2O <=> Succinate + NADH + H+ (R00713, EC 1.2.1.16). Catalysed by succinate-semialdehyde dehydrogenase / glutarate-semialdehyde dehydrogenase: AOB58_2030. Alternatively: Succinate semialdehyde + NADP+ + H2O <=> Succinate + NADPH + H+ (R00714, EC 1.2.1.16, 1.2.1.79). Catalysed by succinate-semialdehyde dehydrogenase / glutarate-semialdehyde dehydrogenase: AOB58_2030.

[Further reactions]
  L-Glutamate <=> Ammonia + 2-Oxoglutarate. L-Glutamate + NAD+ + H2O <=> 2-Oxoglutarate + Ammonia + NADH + H+ (R00243, EC 1.4.1.2). Catalysed by glutamate dehydrogenase: AOB58_1034.
  L-Glutamate <=> Ammonia + 2-Oxoglutarate. L-Glutamate + NADP+ + H2O <=> 2-Oxoglutarate + Ammonia + NADPH + H+ (R00248, EC 1.4.1.13). Catalysed by glutamate synthase (NADPH) large chain: AOB58_1569; glutamate synthase (NADPH) small chain: AOB58_1568.
  L-Glutamine + 2-Oxoglutarate => L-Glutamate. 2 L-Glutamate + NADP+ <=> L-Glutamine + 2-Oxoglutarate + NADPH + H+ (R00114, EC 1.4.1.13). Catalysed by glutamate synthase (NADPH) large chain: AOB58_1569; glutamate synthase (NADPH) small chain: AOB58_1568.
  L-Glutamate => L-Glutamine. ATP + L-Glutamate + Ammonia <=> ADP + Orthophosphate + L-Glutamine (R00253, EC 6.3.1.2). Catalysed by glutamine synthetase: AOB58_622.
  L-Glutamine => Ammonia + L-Glutamate. L-Glutamine + H2O <=> L-Glutamate + Ammonia (R00256, EC 3.5.1.2, 6.3.5.5). Catalysed by carbamoyl-phosphate synthase large subunit: AOB58_816; carbamoyl-phosphate synthase small subunit: AOB58_817; phosphoribosylformylglycinamidine synthase subunit PurQ / glutaminase: AOB58_932.
  L-Glutamine => Carbamoyl phosphate. 2 ATP + L-Glutamine + HCO3- + H2O <=> 2 ADP + Orthophosphate + L-Glutamate + Carbamoyl phosphate (R00575, EC 6.3.5.5). Catalysed by carbamoyl-phosphate synthase large subunit: AOB58_816; carbamoyl-phosphate synthase small subunit: AOB58_817.
  L-Glutamine => D-Glucosamine 6-phosphate. L-Glutamine + D-Fructose 6-phosphate <=> L-Glutamate + D-Glucosamine 6-phosphate (R00768, EC 2.6.1.16). Catalysed by glutamine---fructose-6-phosphate transaminase (isomerizing): AOB58_2588.
  L-Glutamine => 5-Phosphoribosylamine. 5-Phosphoribosylamine + Diphosphate + L-Glutamate <=> L-Glutamine + 5-Phospho-alpha-D-ribose 1-diphosphate + H2O (R01072, EC 2.4.2.14). Catalysed by amidophosphoribosyltransferase: AOB58_930.
  (S)-1-Pyrroline-5-carboxylate <=> L-Glutamate. (S)-1-Pyrroline-5-carboxylate + NAD+ + 2 H2O <=> L-Glutamate + NADH + H+ (R00707, EC 1.2.1.88). Catalysed by 1-pyrroline-5-carboxylate dehydrogenase: AOB58_2171.
  (S)-1-Pyrroline-5-carboxylate <=> L-Glutamate. (S)-1-Pyrroline-5-carboxylate + NADP+ + 2 H2O <=> L-Glutamate + NADPH + H+ (R00708, EC 1.2.1.88). Catalysed by 1-pyrroline-5-carboxylate dehydrogenase: AOB58_2171.
  Pyruvate => L-Alanine. L-Alanine + NAD+ + H2O <=> Pyruvate + Ammonia + NADH + H+ (R00396, EC 1.4.1.1). Catalysed by alanine dehydrogenase: AOB58_238.
  L-Asparagine => L-Aspartate. L-Asparagine + H2O <=> L-Aspartate + Ammonia (R00485, EC 3.5.1.1). Catalysed by L-asparaginase: AOB58_455.
  L-Aspartate => N6-(1,2-Dicarboxyethyl)-AMP. GTP + IMP + L-Aspartate <=> GDP + Orthophosphate + N6-(1,2-Dicarboxyethyl)-AMP (R01135, EC 6.3.4.4). Catalysed by adenylosuccinate synthase: AOB58_1814.
  N6-(1,2-Dicarboxyethyl)-AMP => Fumarate. N6-(1,2-Dicarboxyethyl)-AMP <=> Fumarate + AMP (R01083, EC 4.3.2.2). Catalysed by adenylosuccinate lyase: AOB58_70.
  L-Aspartate => N-Carbamoyl-L-aspartate. Carbamoyl phosphate + L-Aspartate <=> Orthophosphate + N-Carbamoyl-L-aspartate (R01397, EC 2.1.3.2). Catalysed by aspartate carbamoyltransferase catalytic subunit: AOB58_819.
  L-Aspartate => N-(L-Arginino)succinate. ATP + L-Citrulline + L-Aspartate <=> AMP + Diphosphate + N-(L-Arginino)succinate (R01954, EC 6.3.4.5). Catalysed by argininosuccinate synthase: AOB58_1028.
  N-(L-Arginino)succinate => Fumarate. N-(L-Arginino)succinate <=> Fumarate + L-Arginine (R01086, EC 4.3.2.1). Catalysed by argininosuccinate lyase: AOB58_1029.
